A KEGG organism pathway
Organism: Pseudodesulfovibrio profundus (Prokaryotes > Bacteria > Thermodesulfobacteriota > Pseudodesulfovibrio)
Derived from the reference map by orthology, which does not show that the pathway is active here.

## Reactions
Methylphosphonate => alpha-D-Ribose 1-methylphosphonate 5-triphosphate. ATP + Methylphosphonate <=> alpha-D-Ribose 1-methylphosphonate 5-triphosphate + Adenine (R10185, EC 2.7.8.37). Catalysed by alpha-D-ribose 1-methylphosphonate 5-triphosphate synthase subunit PhnL: phnL (DPRO_3365); alpha-D-ribose 1-methylphosphonate 5-triphosphate synthase subunit PhnI: phnI (DPRO_3362); alpha-D-ribose 1-methylphosphonate 5-triphosphate synthase subunit PhnH: phnH (DPRO_3361).
alpha-D-Ribose 1-methylphosphonate 5-triphosphate => alpha-D-Ribose 1-methylphosphonate 5-phosphate. alpha-D-Ribose 1-methylphosphonate 5-triphosphate + H2O <=> alpha-D-Ribose 1-methylphosphonate 5-phosphate + Diphosphate (R10186, EC 3.6.1.63). Catalysed by alpha-D-ribose 1-methylphosphonate 5-triphosphate diphosphatase: phnM (DPRO_3366).
alpha-D-Ribose 1-methylphosphonate 5-phosphate => Methane + alpha-D-Ribose 1,2-cyclic phosphate 5-phosphate. alpha-D-Ribose 1-methylphosphonate 5-phosphate + S-Adenosyl-L-methionine + Reduced acceptor <=> alpha-D-Ribose 1,2-cyclic phosphate 5-phosphate + Methane + L-Methionine + 5'-Deoxyadenosine + Acceptor (R10204, EC 4.7.1.1). Catalysed by alpha-D-ribose 1-methylphosphonate 5-phosphate C-P lyase: phnJ (DPRO_3363).

## Compounds on the reference map, across all species
Pyruvate; Acetate; Glycine; Formate; Phosphoenolpyruvate; Acetaldehyde; D-Ribose 5-phosphate; D-Ribose 1,5-bisphosphate; Methane; 3-Phosphonopyruvate; Phosphonoacetaldehyde; 2-Aminoethylphosphonate; L-Phosphinothricin; 2-Amino-3-phosphonopropanoate; CMP-2-aminoethylphosphonate; CMP-N-trimethyl-2-aminoethylphosphonate; Diacylglyceryl-2-aminoethylphosphonate; Diacylglyceryl-N-trimethyl-2-aminoethylphosphonate; Lipophosphonoglycan; (2-Amino-1-hydroxyethyl)phosphonate; N-Monomethyl-2-aminoethylphosphonate; N-Dimethyl-2-aminoethylphosphonate; Ceramide 2-aminoethylphosphonate; Phosphonoacetate; Ciliatocholate; 1-Carboxyvinyl carboxyphosphonate; 3-(Hydrohydroxyphosphoryl)pyruvate; 2-Hydroxyethylphosphonate; Hydroxymethylphosphonate; Phosphonoformate; Bialaphos; N-Trimethyl-2-aminoethylphosphonate; Rhizocticin B; 2-Oxo-4-phosphonobutanoate; FR 900098; Formylphosphonate; Rhizocticin A; Phosphonoformyl-CMP; 2-Phosphinomethylmalate; Deamino-alpha-keto-demethylphosphinothricin; N-Acetyldemethylphosphinothricin; N-Acetyldemethylphosphinothricin tripeptide; N-Acetylbialaphos; N-Acetylphosphinothricin; Rhizocticin C; Rhizocticin D; Demethylphosphinothricin; Methylphosphonate; alpha-D-Ribose 1-methylphosphonate 5-triphosphate; alpha-D-Ribose 1-methylphosphonate 5-phosphate; alpha-D-Ribose 1,2-cyclic phosphate 5-phosphate; D-Ribose 2,5-bisphosphate; 3-Phosphinomethylmalate; 2-Acetamidoethylphosphonate; N-Ethylacetamide; (R)-2-(Phosphonomethyl)malate

This pathway is Phosphonate and phosphinate metabolism - Pseudodesulfovibrio profundus.
KEGG pathway pprf00440
Class: Metabolism > Metabolism of other amino acids

Natural products containing carbon-phosphorous bonds, so-called C-P compounds, are derivatives of phosphonate and phosphinate with substitution of alkyl group for hydrogen of phosphorus-hydrogen bonds. C-P compounds have been found in many organisms, but only protists and bacteria, mostly Actinobacteria, have biosynthetic capacity. A common reaction in the biosynthetic pathway is C-P bond forming reaction from phosphoenolpyruvate (PEP) to phosphonopyruvate (PnPy) catalyzed by PEP phosphomutase. 2-Aminoethylphosphonate (AEP) is the most abundant C-P compound in the natural world. AEP derivatives include phosphonoprotein, phosphonoglycan, and phosphonolipid. Other known C-P compounds are bioactive substances used in medicine (antibiotics) and agriculture (herbicide) such as fosfomycin, FR-33289, rhizocticin, and bialaphos.

## Related pathways
Glycolysis / Gluconeogenesis; Pentose phosphate pathway; Glycine, serine and threonine metabolism
